One subsystem of Corynebacterium-Pseudopelargi (paromita98/RECONSTRUCTION-OF-GENOME-SCALE-METABOLIC-MODEL), a genome-scale metabolic model of Corynebacterium pseudopelargi: 3 reactions and 1 gene.

reaction | equation | compartment | EC | gene rule | PMID
Phosphatidylcholine phosphatidohydrolase | H2O + Lecithin ⇌ Choline + 1,2-diacyl-sn-glycerol 3-phosphate | cytosol | 3.1.4.4 | NZ_CP033898_1_269181_270689 | -
Phosphatidylethanolamine phosphatidohydrolase | H2O + H+ + Phosphatidylethanolamine → 1,2-diacyl-sn-glycerol 3-phosphate + Aminoethanol | cytosol | 3.1.4.4 | NZ_CP033898_1_269181_270689 | -
rxn07262 | H2O + H+ + Plasmenylethanolamine → Aminoethanol + 2-Acyl-1-(1-alkenyl)-sn-glycero-3-phosphate | cytosol | 3.1.4.4 | NZ_CP033898_1_269181_270689 | -

Subsystem: phospholipases